Organism: Homo sapiens
Evidence: text mining, prediction, high-throughput screens or automatic expansion of pathway diagrams; not curated as such by hand

Text-mined or predicted regulation:
1. MYOD1 (Myoblast determination protein 1) induces transcription of [this gene product] [ExTRI; PMID 1313772, 17487425, 18211587, 8262151, 9001211, 9016574, 9235903, 9690516]
2. MYOG (Myogenin) induces transcription of [this gene product] [ExTRI; PMID 1313772, 15930130, 2163343, 23732671, 8262151, 8393137]
3. MYF5 (Myogenic factor 5) induces transcription of [this gene product] [GEREDB, PAZAR, DoRothEA confidence D; PMID 8816499, 12760745, 9571041]
4. TCF3 (Transcription factor E2-alpha) induces transcription of [this gene product] [ExTRI, GEREDB; PMID 12493738, 18211587]
5. ASCL1 (Achaete-scute homolog 1) induces transcription of [this gene product] [GEREDB; PMID 1314394]
6. ASCL2 (Achaete-scute homolog 2) induces transcription of [this gene product] [GEREDB; PMID 1314394]
7. E2F1 (Transcription factor E2F1) represses transcription of [this gene product] [GEREDB; PMID 8995365]
8. HES1 (Transcription factor HES-1) induces transcription of [this gene product] [ExTRI; PMID 10607593]
9. ID1 (DNA-binding protein inhibitor ID-1) represses transcription of [this gene product] [ExTRI, GEREDB; PMID 9235903]
10. ID3 (DNA-binding protein inhibitor ID-3) induces transcription of [this gene product] [ExTRI; PMID 9016574]
11. JUN (Transcription factor Jun) induces transcription of [this gene product] [ExTRI; PMID 1313772]
12. JUNB (Transcription factor JunB) induces transcription of [this gene product] [ExTRI; PMID 1313772]
13. MAZ (Myc-associated zinc finger protein) induces transcription of [this gene product] [ExTRI; PMID 18710939]
14. MYF6 (Myogenic factor 6) induces transcription of [this gene product] [ExTRI; PMID 1847137]
15. NFATC1 (Nuclear factor of activated T-cells, cytoplasmic 1) induces transcription of [this gene product] [ExTRI; PMID 15930130]
16. NFIX (Nuclear factor 1 X-type) induces transcription of [this gene product] [ExTRI; PMID 20178747]
17. NFKB1 (Nuclear factor NF-kappa-B p105 subunit) induces transcription of [this gene product] [ExTRI; PMID 8247545]
18. NR3C2 (Mineralocorticoid receptor) induces transcription of [this gene product] [ExTRI; PMID 21797989]
19. NR4A1 (Nuclear receptor subfamily 4immunitygroup A member 1) induces transcription of [this gene product] [ExTRI; PMID 9020856]
20. PAX7 (Paired box protein Pax-7) induces transcription of [this gene product] [ExTRI; PMID 20178747]
21. RCOR2 (REST corepressor 2) induces transcription of [this gene product] [ExTRI; PMID 8393137]
22. SP1 (Transcription factor Sp1) induces transcription of [this gene product] [ExTRI; PMID 8382608]
23. TCF21 (Transcription factor 21) induces transcription of [this gene product] [ExTRI; PMID 12493738]
24. TWIST2 (Twist-related protein 2) represses transcription of [this gene product] [ExTRI, GEREDB; PMID 18211587]
25. Transcription factors without a cited paper, each regulates transcription of [this gene product]: ADNP [ReMap, DoRothEA confidence D]; CTCF, EGR1, EP300, JUND, NANOG, POU5F1, RAD21, REST, TAF1, TCF12 [ENCODE-distal]; FOS, SOX2 [PAZAR, DoRothEA confidence D]

Target: CKM
Identifier: P06732
Protein name: Creatine kinase M-type